# Homologous recombination - Sinorhizobium sojae
KEGG pathway esj03440
Organism: Sinorhizobium sojae (Prokaryotes > Bacteria > Alphaproteobacteria > Sinorhizobium)
Genes are placed on KEGG's reference pathway by orthology. The organism may not use every step.
Class: Genetic Information Processing > Replication and repair

Genes:
  SJ05684_c14090: Single-stranded-DNA-specific exonuclease RecJ [K07462; EC 3.1.-.-]
  SJ05684_c15740: Single-stranded DNA-binding protein [K03111]
  SJ05684_c35350: DNA recombination and repair protein RecF [K03629]
  SJ05684_c07270: DNA recombination and repair protein RecO [K03584]
  SJ05684_c35670: Recombination protein RecR [K06187]
  SJ05684_c16880: RecA protein [K03553]
  SJ05684_c34800: DNA polymerase I [K02335; EC 2.7.7.7]
  SJ05684_c27670: Holliday junction DNA helicase RuvA [K03550]
  SJ05684_c27660: Holliday junction DNA helicase RuvB [K03551; EC 5.6.2.4]
  SJ05684_c27680: Crossover junction endodeoxyribonuclease RuvC [K01159; EC 3.1.21.10]
  SJ05684_c14680: ATP-dependent DNA helicase RecG [K03655; EC 5.6.2.4]
  SJ05684_c09520: DNA polymerase III alpha subunit [K02337; EC 2.7.7.7]
  SJ05684_c36730: DNA polymerase III beta subunit [K02338; EC 2.7.7.7]
  SJ05684_c35650: DNA polymerase III subunits gamma and tau [K02343; EC 2.7.7.7]
  SJ05684_c33580: DNA polymerase III delta subunit [K02340; EC 2.7.7.7]
  SJ05684_c15150: DNA polymerase III delta prime subunit [K02341; EC 2.7.7.7]
  SJ05684_c33730: DNA polymerase III epsilon subunit [K02342; EC 2.7.7.7]
  SJ05684_c34590: DNA polymerase III epsilon subunit [K02342; EC 2.7.7.7]
  SJ05684_b55280: DNA polymerase III subunit epsilon [K02342; EC 2.7.7.7]
  SJ05684_c07990: DNA polymerase III chi subunit [K02339; EC 2.7.7.7]
  SJ05684_c31200: Helicase PriA essential for oriC/DnaA-independent DNA replication [K04066; EC 5.6.2.4]
